Arginine biosynthesis - Rhizobium lusitanum
KEGG pathway rls00220
Organism: Rhizobium lusitanum (Prokaryotes > Bacteria > Alphaproteobacteria > Rhizobium)
Genes are placed on KEGG's reference pathway by orthology. The organism may not use every step.
Class: Metabolism > Amino acid metabolism

Ornithine biosynthesis, glutamate => ornithine (module M00028, complete in this genome):
1) L-Glutamate => N-Acetyl-L-glutamate. Acetyl-CoA + L-Glutamate <=> CoA + N-Acetyl-L-glutamate (R00259, EC 2.3.1.1). Catalysed by glutamate N-acetyltransferase / amino-acid N-acetyltransferase: argJ (HB780_23125).
2) N-Acetyl-L-glutamate => N-Acetyl-L-glutamate 5-phosphate. ATP + N-Acetyl-L-glutamate <=> ADP + N-Acetyl-L-glutamate 5-phosphate (R02649, EC 2.7.2.8). Catalysed by acetylglutamate kinase: argB (HB780_28300).
3) N-Acetyl-L-glutamate 5-phosphate => N-Acetyl-L-glutamate 5-semialdehyde. N-Acetyl-L-glutamate 5-semialdehyde + Orthophosphate + NADP+ <=> N-Acetyl-L-glutamate 5-phosphate + NADPH + H+ (R03443, EC 1.2.1.38). Catalysed by N-acetyl-gamma-glutamyl-phosphate reductase: argC (HB780_32400).
4) N-Acetyl-L-glutamate 5-semialdehyde => N-Acetylornithine. N-Acetylornithine + 2-Oxoglutarate <=> N-Acetyl-L-glutamate 5-semialdehyde + L-Glutamate (R02283, EC 2.6.1.11). Catalysed by acetylornithine/N-succinyldiaminopimelate aminotransferase: HB780_28590.
5) N-Acetylornithine => L-Ornithine. N-Acetylornithine + H2O <=> Acetate + L-Ornithine (R00669, EC 3.5.1.16). Catalysed by acetylornithine deacetylase: argE (HB780_10150), HB780_10585, HB780_11040. Alternatively: N-Acetylornithine + L-Glutamate <=> L-Ornithine + N-Acetyl-L-glutamate (R02282, EC 2.3.1.35). Catalysed by glutamate N-acetyltransferase / amino-acid N-acetyltransferase: argJ.

Arginine biosynthesis, ornithine => arginine (module M00844, complete in this genome):
1) Carbamoyl phosphate + L-Ornithine => L-Citrulline. Carbamoyl phosphate + L-Ornithine <=> Orthophosphate + L-Citrulline (R01398, EC 2.1.3.3). Catalysed by ornithine carbamoyltransferase: argF (HB780_28595).
2) L-Citrulline + L-Aspartate => N-(L-Arginino)succinate. ATP + L-Citrulline + L-Aspartate <=> AMP + Diphosphate + N-(L-Arginino)succinate (R01954, EC 6.3.4.5). Catalysed by argininosuccinate synthase: HB780_23965, HB780_29810.
3) N-(L-Arginino)succinate => L-Arginine + Fumarate. N-(L-Arginino)succinate <=> Fumarate + L-Arginine (R01086, EC 4.3.2.1). Catalysed by argininosuccinate lyase: argH (HB780_23285).

Ornithine-ammonia cycle (module M00978, partly present):
1) Ammonia => L-Glutamine. ATP + L-Glutamate + Ammonia <=> ADP + Orthophosphate + L-Glutamine (R00253, EC 6.3.1.2). Catalysed by glutamine synthetase: glnT (HB780_09410), glnA (HB780_15685), HB780_18210, HB780_28695, HB780_29245, HB780_31380.
2) L-Glutamine => Carbamoyl phosphate. 2 ATP + L-Glutamine + HCO3- + H2O <=> 2 ADP + Orthophosphate + L-Glutamate + Carbamoyl phosphate (R00575, EC 6.3.5.5). Catalysed by carbamoyl-phosphate synthase large subunit: carB (HB780_18860); carbamoyl-phosphate synthase small subunit: carA (HB780_18835).
3) Carbamoyl phosphate => L-Citrulline. Reaction R01398 (argF), as in step 1 of module M00844.
4) L-Citrulline => N-(L-Arginino)succinate. Reaction R01954 (HB780_23965, HB780_29810), as in step 2 of module M00844.
5) N-(L-Arginino)succinate => L-Arginine. Reaction R01086 (argH), as in step 3 of module M00844.
6) L-Arginine => CO2 + Ammonia. Reaction R13308. No gene is listed for this step.

Further reactions:
* N-Acetyl-L-citrulline => L-Citrulline. N-Acetyl-L-citrulline + H2O <=> Acetate + L-Citrulline (R09107, EC 3.5.1.16). Catalysed by acetylornithine deacetylase: argE, HB780_10585, HB780_11040.
* L-Arginine => L-Ornithine + Urea. L-Arginine + H2O <=> L-Ornithine + Urea (R00551, EC 3.5.3.1). Catalysed by arginase: HB780_01010, rocF (HB780_23570).
* L-Glutamate <=> Ammonia. L-Glutamate + NAD+ + H2O <=> 2-Oxoglutarate + Ammonia + NADH + H+ (R00243, EC 1.4.1.2). Catalysed by glutamate dehydrogenase: HB780_25715.
* L-Glutamine => Ammonia. L-Glutamine + H2O <=> L-Glutamate + Ammonia (R00256, EC 3.5.1.2, 6.3.5.5). Catalysed by glutaminase: HB780_16530; carbamoyl-phosphate synthase large subunit: carB; carbamoyl-phosphate synthase small subunit: carA; phosphoribosylformylglycinamidine synthase subunit PurQ / glutaminase: purQ (HB780_16445).
* Urea <=> Urea-1-carboxylate. ATP + Urea + HCO3- <=> ADP + Orthophosphate + Urea-1-carboxylate (R00774, EC 6.3.4.6). Catalysed by urea/guanidine carboxylase: uca (HB780_11910).
* Urea-1-carboxylate => CO2. Urea-1-carboxylate + H2O <=> 2 CO2 + 2 Ammonia (R00005, EC 3.5.1.54). Catalysed by allophanate hydrolase: atzF (HB780_09680), atzF (HB780_11915).
* Urea => Ammonia + HCO3-. Urea + 2 H2O <=> HCO3- + 2 Ammonia (R13420, EC 3.5.1.5). Catalysed by urease subunit alpha: ureC (HB780_20205); urease subunit beta: HB780_20215; urease subunit gamma: HB780_20225.
* 2-Oxoglutarate => L-Glutamate. L-Aspartate + 2-Oxoglutarate <=> Oxaloacetate + L-Glutamate (R00355, EC 2.6.1.1). Catalysed by aspartate aminotransferase: HB780_03590, HB780_18935.

Modules complete in this genome:
* Ornithine biosynthesis, glutamate => ornithine (M00028)
* Arginine biosynthesis, ornithine => arginine (M00844)
